Organism: Arenimonas malthae CC-JY-1. Proteins placed by automatic annotation (unreviewed entries).

Sub-pathway: D-ribose 5-phosphate from beta-D-ribopyranose
Step 2 of 2: ribokinase (EC 2.7.1.15). Genes: rbsK (N790_13905, A0A091BJ76)
  D-ribose + ATP = D-ribose 5-phosphate + ADP + H(+) [RHEA:13697]

Pathway: D-ribose degradation (carbohydrate metabolism) in Arenimonas malthae CC-JY-1.
